Lysine biosynthesis in Thermaerobacter marianensis DSM 12885

Genome GCF_000184705.1 (Clostridia); 8 of 12 orthologous groups present.

- MetL1, Aspartate kinase (COG0527; EC 2.7.2.4): TMAR_RS02010 (WP_013494812.1, 406 aa), TMAR_RS05290 (WP_242822467.1, 457 aa)
  L-aspartate + ATP = 4-phospho-L-aspartate + ADP
- Asd, Aspartate-semialdehyde dehydrogenase (COG0136; EC 1.2.1.11): TMAR_RS05285 (WP_013495452.1, 339 aa)
  L-aspartate 4-semialdehyde + phosphate + NADP(+) = 4-phospho-L-aspartate + NADPH + H(+)
- DapA, 4-hydroxy-tetrahydrodipicolinate synthase (COG0329; EC 4.3.3.7): TMAR_RS05295 (WP_013495454.1, 296 aa), TMAR_RS05940 (WP_013495583.1, 298 aa), TMAR_RS09140 (WP_013496223.1, 331 aa)
  L-aspartate 4-semialdehyde + pyruvate = (2S,4S)-4-hydroxy-2,3,4,5-tetrahydrodipicolinate + H2O + H(+)
- DapB, 4-hydroxy-tetrahydrodipicolinate reductase (COG0289; EC 1.17.1.8): TMAR_RS05270 (WP_013495449.1, 262 aa)
  (1) (S)-2,3,4,5-tetrahydrodipicolinate + NAD(+) + H2O = (2S,4S)-4-hydroxy-2,3,4,5-tetrahydrodipicolinate + NADH + H(+). (2) (S)-2,3,4,5-tetrahydrodipicolinate + NADP(+) + H2O = (2S,4S)-4-hydroxy-2,3,4,5-tetrahydrodipicolinate + NADPH + H(+)
- AbgB, N-acetyldiaminopimelate deacetylase (COG1473; EC 3.5.1.47): TMAR_RS03845 (WP_013495171.1, 418 aa)
  N-acetyl-(2S,6S)-2,6-diaminopimelate + H2O = (2S,6S)-2,6-diaminopimelate + acetate
- DapF, Diaminopimelate epimerase (COG0253; EC 5.1.1.7): TMAR_RS04660 (WP_042501349.1, 282 aa)
  (2S,6S)-2,6-diaminopimelate = meso-2,6-diaminopimelate
- LysA, Diaminopimelate decarboxylase (COG0019; EC 4.1.1.20): TMAR_RS08640 (WP_013496118.1, 445 aa)
  meso-2,6-diaminopimelate + H(+) = L-lysine + CO2
- Saccharopine reductase, EC 1.5.1.10 (COG1748): TMAR_RS10650 (WP_013496520.1, 373 aa)
Not found in this genome: DapD (COG2171), ARO8 (COG1167), LysX (COG0189), Lys2b (COG3320)
